Target: Garin4
Organism: Mus musculus (translated from human by orthology)
Identifier: B7XG49

Regulation collected from pathway and interaction resources:
Ar (Androgen receptor) regulates transcription of Garin4 [HTRIdb; PMID 20610535]
Foxp3 (Forkhead box protein P3) regulates transcription of Garin4 [HTRIdb; PMID 20554955]